CTP biosynthesis via de novo pathway in Tepidimicrobium xylanilyticum

Class: Pyrimidine metabolism. Proteins placed by automatic annotation (unreviewed entries).

Sub-pathway: UDP from UMP (UMPK route)
Step 1 of 1: UMP kinase (EC 2.7.4.22). Genes: pyrH (SAMN05660923_01588, A0A1H2YCS0)
  UMP + ATP = UDP + ADP [RHEA:24400]

Sub-pathway: CTP from UDP
Step 2 of 2: CTP synthase (glutamine hydrolyzing) (EC 6.3.4.2). Genes: pyrG (SAMN05660923_00302, A0A1H2R6C3)
  UTP + L-glutamine + ATP + H2O = CTP + L-glutamate + ADP + phosphate + 2 H(+) [RHEA:26426]
  L-glutamine + H2O = L-glutamate + NH4(+) [RHEA:15889]
  UTP + NH4(+) + ATP = CTP + ADP + phosphate + 2 H(+) [RHEA:16597]
